Ectoine biosynthesis in Marinobacter pelagius

Class: Amine and polyamine biosynthesis. Proteins placed by automatic annotation (unreviewed entries).

Sub-pathway: L-ectoine from L-aspartate 4-semialdehyde
Step 1 of 3: diaminobutyrate--2-oxoglutarate transaminase (EC 2.6.1.76). Genes: SAMN04487961_0727 (A0A1I4RXA1)
  L-2,4-diaminobutanoate + 2-oxoglutarate = L-aspartate 4-semialdehyde + L-glutamate [RHEA:11160]
Step 2 of 3: diaminobutyrate acetyltransferase (EC 2.3.1.178). Genes: ectA (SAMN04487961_0726, A0A1I4RX65)
  L-2,4-diaminobutanoate + acetyl-CoA = (2S)-4-acetamido-2-aminobutanoate + CoA + H(+) [RHEA:16901]
Step 3 of 3: ectoine synthase (EC 4.2.1.108). Genes: ectC (SAMN04487961_0659, A0A1I4RRT9)
  (2S)-4-acetamido-2-aminobutanoate = L-ectoine + H2O [RHEA:17281]
